A KEGG organism pathway
Organism: Streptococcus milleri (Prokaryotes > Bacteria > Bacilli > Streptococcus)
Derived from the reference map by orthology, which does not show that the pathway is active here.

[Genes]
  secE (NCTC11169_00123): preprotein translocase subunit SecE [K03073]
  secG (NCTC11169_00807): putative preprotein translocase subunit SecG [K03075]
  secY (NCTC11169_01741): preprotein translocase subunit [K03076]
  yajC (NCTC11169_00207): preprotein translocase subunit YajC [K03210]
  yidC (NCTC11169_01371): preprotein translocase subunit YidC [K03217]
  misCA (NCTC11169_01710): SpoIIIJ family protein [K03217]
  secA (NCTC11169_01460): preprotein translocase, SecA subunit [K03070; EC 7.4.2.8]
  ftsY (NCTC11169_00657): cell division protein [K03110]
  ffh (NCTC11169_00885): signal recognition particle protein [K03106; EC 3.6.5.4]

This pathway is Bacterial secretion system - Streptococcus milleri.
KEGG pathway smie03070
Class: Environmental Information Processing > Membrane transport
